Organism: Arabidopsis thaliana

Receptors in cell-cell communication lists:
- AT3G06035: listed by PlantPhoneDB; from STRING
- AT5G19250: listed by PlantPhoneDB; from STRING

Ligand: scpl10